Carbohydrate metabolism > starch metabolism > degradation > sugar translocation > glucose transporter (GlcT)
Setaria italica, MapMan bin assignment (PLAZA 5.0)

Identifier: 3.2.3.4.2
Parent bin: Carbohydrate metabolism > starch metabolism > degradation > sugar translocation

Genes assigned to this bin (1):
- Seita.5G090900
